L-tyrosine biosynthesis III

Organism: Trifolium pratense
Source: RedcloverCyc enzyme list, placed on PMN pathways by enzyme name (computationally predicted pathway/genome database)

Steps:
1. chorismate => prephenate (EC 5.4.99.5; CHORISMATEMUT-RXN)
   enzyme: chorismate mutase, encoded by TP57577_TGAC_V2_GENE26176, TP57577_TGAC_V2_GENE1851, TP57577_TGAC_V2_GENE38891, TP57577_TGAC_V2_GENE22410
2. prephenate + L-aspartate <=> L-arogenate + oxaloacetate (EC 2.6.1.78; PREPHENATE-ASP-TRANSAMINE-RXN)
   no enzyme is linked to this step in the database
3. prephenate + L-glutamate <=> L-arogenate + 2-oxoglutarate (EC 2.6.1.79; PREPHENATE-TRANSAMINE-RXN)
   no enzyme is linked to this step in the database
   follows step 1
4. L-arogenate + NAD+ => L-tyrosine + CO2 + NADH (EC 1.3.1.43; CYCLOHEXADIENYL-DEHYDROGENASE-RXN)
   enzyme: arogenate dehydrogenase, encoded by TP57577_TGAC_V2_GENE35648, TP57577_TGAC_V2_GENE30431, TP57577_TGAC_V2_GENE8006
   follows step 2

Genes (7): TP57577_TGAC_V2_GENE26176, TP57577_TGAC_V2_GENE1851, TP57577_TGAC_V2_GENE38891, TP57577_TGAC_V2_GENE22410, TP57577_TGAC_V2_GENE35648, TP57577_TGAC_V2_GENE30431, TP57577_TGAC_V2_GENE8006

Identifier: PWY-6120
Pathway class: L-tyrosine Biosynthesis
Expected taxonomic range: Embryophyta; Fungi; Bacteria
References: PMID 12354106, 4206476, 4379953, 15171683, 2590341

Summary (from the reference record of this pathway):
General Background The three aromatic amino acids, L-tryptophan, L-tyrosine, and L-phenylalanine, derived from the common precursor chorismate, are constituents of proteins, and precursors of many plant secondary metabolites. Two steps are required for conversion of prephenate to L-tyrosine: a dehydrogenation/decarboxylation and a transamination. Two possible routes for this conversion are known. In the route described in tyrosine biosynthesis I the decarboxylation occurs first, resulting in the intermediate 4-hydroxyphenylpyruvate, followed by a transamination to L-tyrosine. In the second route, described here, transamination occurs first, resulting in formation of L-arogenate, which is subsequently decarboxylated to L-tyrosine. While the first route has been confirmed in many microorganisms, including E.coli and yeast, some other bacteria, including cyanobacteria, as well as many plants, employ the arogenate route [PMID 4206476, 3298985]. The two routes have been reported to co-exist in many microorganisms. In addition, the 4-hydroxyphenylpyruvate route cannot be completely ruled out for plants based on these facts: 1) early studies detected prephenate dehydrogenase activity in mung bean shoots [PMID 4379953]. 2) the Arabidopsis arogenate dehydrogenase TyrAAT2 presents a weak prephenate dehydrogenase activity [PMID 12354106], even though the high Km for prephenate and low specific activity of prephenate dehydrogenase reaction indicates the reaction is unlikely physiologically significant. Two types of arogenate dehydrogenase are known, that utilze either NADP+ or NAD+. These two types are described by the pathways tyrosine biosynthesis II and tyrosine biosynthesis III, respectively. About This Pathway The two key reactions in this pathway are catalyzed by the enzymes prephenate aminotransferase and arogenate dehydrogenase, respectively. Arogenate is the branch-point and the immediate precursor for the synthesis of both tyrosine and phenylalanine. Arogenate dehydrogenase is the key enzyme channeling arogenate towards tyrosine synthesis. Its activity is strongly feedback inhibited by tyrosine. The Arabidopsis arogenate dehydrogenase [PMID 12354106], as well as the enzyme from the cyanobacterium Synechocystis sp. PCC 6803 [PMID 15171683], are strictly NADP-dependent (see tyrosine biosynthesis II). The enzymes from maize and the actinobacterium Actinoplanes missouriensis [PMID 2590341] are strictly NAD-dependent.
